Amino acid biosynthesis

Organism: Capsicum annuum
Source: Plant Reactome R-CAN-5655122; GO: amino acid biosynthetic process (GO:0008652)

Inferred computationally, by protein orthology, from the curated rice pathway; names of forms and residue numbers follow that pathway's proteins.

Parent pathway: Amino acid metabolism
Child pathways:
- Alanine biosynthesis III
- Beta-alanine biosynthesis I
- Beta-alanine biosynthesis II
- Beta-alanine biosynthesis III
- Beta-alanine betaine biosynthesis
- Arginine biosynthesis
- Arginine biosynthesis II (acetyl cycle)
- Arginine degradation
- Asparagine biosynthesis
- Asparagine biosynthesis III
- Aspartate biosynthesis I
- Canavanine biosynthesis
- Citrulline biosynthesis
- Cysteine biosynthesis I
- Glutamate biosynthesis I
- Glutamate biosynthesis IV
- Glutamine biosynthesis I
- Glycine biosynthesis I
- Histidine biosynthesis I
- Homocysteine biosynthesis
- Homoserine biosynthesis
- Isoleucine biosynthesis from threonine
- Leucine biosynthesis
- Lysine biosynthesis I
- Lysine biosynthesis II
- Lysine biosynthesis VI
- Methionine biosynthesis II
- Ornithine biosynthesis
- Phenylalanine biosynthesis I
- Tryptophan biosynthesis
- Proline biosynthesis V (from arginine)
- Threonine biosynthesis from homoserine
- Valine biosynthesis
- Chorismate biosynthesis

Genes (sub-pathways included) (161): LOC107838766, LOC107838812, LOC107838948, LOC107839125, LOC107839528, LOC107839893, LOC107839921, LOC107840325, LOC107840425, LOC107840625, LOC107840967, LOC107841787, LOC107841845, LOC107843384, LOC107843433, LOC107845345, LOC107845759, LOC107845990, LOC107847449, LOC107847669, LOC107848022, LOC107848523, LOC107850416, LOC107850447, LOC107850647, LOC107850964, LOC107851006, LOC107851063, LOC107851104, LOC107851510, LOC107851945, LOC107852026, LOC107852152, LOC107852742, LOC107855249, LOC107855493, LOC107858956, LOC107859210, LOC107859592, LOC107859921, LOC107859975, LOC107860148, LOC107860159, LOC107861672, LOC107861704, LOC107862278, LOC107862856, LOC107863691, LOC107864096, LOC107864144, LOC107867926, LOC107868013, LOC107868126, LOC107870324, LOC107870325, LOC107870519, LOC107870684, LOC107870736, LOC107870798, LOC107870965, LOC107870982, LOC107871485, LOC107873005, LOC107873175, LOC107875756, LOC107875948, LOC107876074, LOC107878340, LOC107878342, LOC107878424, LOC107878792, LOC107879648, LOC124894880, PROX1, T459_00234, T459_00375, T459_01882, T459_02564, T459_02922, T459_03488, T459_04516, T459_05566, T459_06183, T459_06184, T459_06199, T459_06338, T459_06457, T459_06620, T459_07026, T459_07203, T459_07680, T459_07681, T459_07765, T459_08036, T459_08080, T459_08174, T459_08176, T459_08178, T459_08179, T459_09226, T459_09264, T459_09425, T459_09583, T459_11115, T459_12170, T459_12699, T459_13551, T459_13782, T459_14062, T459_15320, T459_16731, T459_16951, T459_17574, T459_20208, T459_20336, T459_20801, T459_21215, T459_21691, T459_21882, T459_22289, T459_22510, T459_22908, T459_22913, T459_23205, T459_23887, T459_23891, T459_24205, T459_24320, T459_24326, T459_24509, T459_24615, T459_24704, T459_24860, T459_25225, T459_25259, T459_25613, T459_25773, T459_26123, T459_26166, T459_26239, T459_26355, T459_26536, T459_28044, T459_28396, T459_29356, T459_29357, T459_30411, T459_30775, T459_30777, T459_30989, T459_31276, T459_32012, T459_33210, T459_33238, T459_33399, T459_34041, T459_34045, T459_34046, T459_34207, T459_35023, T459_35484